MapMan bin: Photosynthesis > photophosphorylation > photosystem I > PS-I complex > component PsaD
Species: Cenchrus purpureus
Database: MapMan bin assignment (PLAZA 5.0)
Identifier: 1.1.4.2.4
Parent bin: Photosynthesis > photophosphorylation > photosystem I > PS-I complex

Genes assigned to this bin (3):
- GWHGAORA020149
- GWHGAORA050465
- GWHGAORA050471
